Organism: Weissella minor. Proteins placed by automatic annotation (unreviewed entries).

Sub-pathway: (S)-3-hydroxy-3-methylglutaryl-CoA from (R)-mevalonate
Step 1 of 1: hydroxymethylglutaryl-CoA reductase (EC 1.1.1.88). Genes: IV67_GL000950 (A0A0R2JEX2)
  (R)-mevalonate + 2 NAD(+) + CoA = (3S)-3-hydroxy-3-methylglutaryl-CoA + 2 NADH + 2 H(+) [RHEA:14833]

Pathway: (R)-mevalonate degradation (metabolic intermediate metabolism) in Weissella minor.
